# Top2b
Organism: Rattus norvegicus (translated from human by orthology)
Identifier: A0A8I5Y7L4

Regulation collected from pathway and interaction resources:
1. A6J4J4 inhibits Top2b [PhosphoSite, SIGNOR, SPIKE; PMID 32015321, 17525332]
2. A6KLF1 inhibits Top2b [SPIKE; PMID 21030584]
3. Csnk1d (Casein kinase I isoform delta) inhibits Top2b [PhosphoSite, SIGNOR; PMID 32015321]
4. Mapk3 (Mitogen-activated protein kinase 3) acts on Top2b [HPRD, PhosphoPoint; PMID 9155018]
5. Signalling regulators without a cited paper, each acts on Top2b: Cdk1 [HPRD, PhosphoSite, iPTMnet, phosphoELM]
6. A0A0G2JSI8 regulates transcription of Top2b [HTRIdb; PMID 20610535]
7. Binding partners, no direction known: Csnk2b [HINT, HPRD, SPIKE; PMID 11710515, 35271311, 16713569]; Hdac1 [HINT, HPRD, Lit-BM-17; PMID 11062478, 11136718]; Top2a [BioGRID, HINT, HPRD; PMID 8710863, 35271311]; Top2b [HINT, HPRD; PMID 21778401, 24038465, 28977631, 30082834, 30297860, 38097570, 8626450]; Tp53 [HPRD, SPIKE; PMID 10666337, 16713569, 19377505]; Ube2i [HINT, Lit-BM-17; PMID 10862613, 15561718]